One subsystem of egg_c (haecon-GEM), a genome-scale metabolic model of Haemonchus contortus: 13 reactions and 50 genes.

reaction | equation | compartment | EC | gene rule | PMID
MAR03967 | CDP + GDP ⇌ CMP + GTP | cytosol | 2.7.4.14 | V3C99_013510 | -
ATP:dUMP phosphotransferase | ADP + dUDP → ATP + dUMP | cytosol | 2.7.4.9 | V3C99_010977 | -
ATP:CMP phosphotransferase | ADP + CDP ⇌ ATP + CMP | cytosol | 2.7.4.14, 2.7.4.25 | V3C99_013510 | -
5,6-dihydrouracil:NAD+ oxidoreductase | 5,6-Dihydrouracil + NAD+ ⇌ H+ + NADH + uracil | cytosol | 1.3.1.1 | - | -
deoxyuridine:orthophosphate 2-deoxy-D-ribosyltransferase | 2-deoxy-D-ribose-1-phosphate + uracil ⇌ deoxyuridine + Pi | cytosol | 2.4.2.3 | V3C99_000905 | -
Deoxynucleoside triphosphate:DNA deoxynucleotidyltransferase | 0.3 dATP + 0.2 dCTP + 0.2 dGTP + 0.3 dTTP → DNA + PPi | nucleus | 2.7.7.7 | (V3C99_008793 and V3C99_017062) or (V3C99_001531 and V3C99_006184) or (V3C99_001531 and V3C99_006184 and V3C99_006198 and V3C99_007528 and V3C99_008793 and V3C99_011035 and V3C99_017062) or V3C99_000999 or V3C99_001204 or V3C99_001205 or V3C99_001552 or V3C99_002906 or V3C99_006506 or V3C99_010862 or V3C99_011035 | -
nucleoside-triphosphate:RNA nucleotidyltransferase (DNA-directed) | 0.18 ATP + 0.3 CTP + 0.34 GTP + 0.18 UTP → PPi + RNA | nucleus | 2.7.7.6, 2.7.7.19, 2.7.7.52 | (V3C99_005879 or V3C99_016419) and (V3C99_003816 or V3C99_003825) and (V3C99_000596 or V3C99_018691) and V3C99_000124 and V3C99_000162 and V3C99_001315 and V3C99_001358 and V3C99_001401 and V3C99_001940 and V3C99_002713 and V3C99_002835 and V3C99_003178 and V3C99_003472 and V3C99_004108 and V3C99_004180 and V3C99_004806 and V3C99_005246 and V3C99_005564 and V3C99_006047 and V3C99_006059 and V3C99_009504 and V3C99_010686 and V3C99_012261 and V3C99_012739 and V3C99_012808 and V3C99_013872 and V3C99_013928 and V3C99_014325 | -
MAR08465 | 2 CDP → CMP + CTP | cytosol | 2.7.4.14 | V3C99_013510 | -
NADPH:oxidized-thioredoxin oxidoreductase | H+ + NADPH + oxidized thioredoxin → NADP+ + thioredoxin | mitochondria | 1.8.1.9 | V3C99_001116 | -
adenosine:phosphate alpha-D-ribosyltransferase | adenosine + Pi → adenine + ribose-1-phosphate | cytosol | 2.4.2.1 | V3C99_008499 | -
MAR08452 | dCMP + dCTP → 2 dCDP | cytosol | 2.7.4.14 | V3C99_013510 | -
MAR08471 | CDP + dCDP → CMP + dCTP | cytosol | 2.7.4.14 | V3C99_013510 | -
MAR07871 | dCDP + UDP ⇌ dCTP + UMP | cytosol | - | - | -

Subsystem: Nucleotide metabolism